Lactococcus lactis KF140

Carbohydrate-active enzymes of this genome, by CAZy family (locus or protein name [GenBank protein]).
Taxonomy ID: 1358
Lineage: cellular organisms; Bacteria; Bacillati; Bacillota; Bacilli; Lactobacillales; Streptococcaceae; Lactococcus
Glycoside Hydrolases (GH) in 40 proteins; GlycosylTransferases (GT) in 31 proteins; Carbohydrate Esterases (CE) in 5 proteins; Auxiliary Activitys (AA) in 1 proteins; Carbohydrate-Binding Modules (CBM) in 9 proteins

GH1 (6): JRY11_001703 [UPS10664.1]; JRY11_000249 [UPS09279.1]; JRY11_000491 [UPS09517.1]; JRY11_001733 [UPS10694.1]; JRY11_001510 [UPS10473.1]; JRY11_002361 [UPS11311.1]
GH2 (1): JRY11_001090 [UPS10066.1]
GH3 (1): JRY11_000205 [UPS09237.1]
GH8 (1): JRY11_001903 [UPS10860.1]
GH13 (5): JRY11_001502 [UPS10465.1]; JRY11_001503 [UPS10466.1]; JRY11_001700 [UPS10661.1]; JRY11_001958 [UPS10915.1]; JRY11_001500 [UPS10463.1]
GH18+CBM5 (1): JRY11_001133 [UPS10107.1]
GH20 (1): JRY11_001699 [UPS10660.1]
GH23 (1): JRY11_000078 [UPS09129.1]
GH25 (2): JRY11_002077 [UPS11033.1]; JRY11_000450 [UPS09476.1]
GH38 (1): JRY11_001695 [UPS10656.1]
GH43 (1): JRY11_002245 [UPS11199.1]
GH43+CBM91 (1): JRY11_001682 [UPS10643.1]
GH65 (3): JRY11_000236 [UPS09267.1]; JRY11_000212 [UPS09244.1]; JRY11_001504 [UPS10467.1]
GH67 (1): JRY11_001905 [UPS10862.1]
GH73 (2): JRY11_001834 [UPS10793.1]; JRY11_001171 [UPS10134.1]
GH73+CBM50+CBM50+CBM50 (2): JRY11_000400 [UPS09427.1]; JRY11_000164 [UPS09197.1]
GH77 (1): JRY11_002480 (fragment) [UPS11428.1]
GH85+CBM32 (1): JRY11_001701 [UPS10662.1]
GH92 (1): JRY11_001692 [UPS10653.1]
GH125 (1): JRY11_001694 [UPS10655.1]
GH170 (2): JRY11_000495 [UPS09521.1]; JRY11_002087 [UPS11043.1]
GHnc (1): JRY11_001326 [UPS10289.1]
GT2 (15): JRY11_000466 [UPS09492.1]; JRY11_000457 [UPS09483.1]; JRY11_002302 (fragment) [UPS11252.1]; JRY11_001736 [UPS10697.1]; JRY11_002257 [UPS11211.1]; JRY11_000462 [UPS09488.1]; JRY11_000460 [UPS09486.1]; JRY11_002165 [UPS11121.1]; JRY11_000016 [UPS09069.1]; JRY11_000570 [UPS09589.1]; JRY11_000549 [UPS09573.1]; JRY11_001942 [UPS10899.1]; JRY11_002253 [UPS11207.1]; JRY11_002303 (fragment) [UPS11253.1]; JRY11_002256 [UPS11210.1]
GT4 (5): JRY11_000840 [UPS09821.1]; JRY11_000467 [UPS09493.1]; JRY11_000839 [UPS09820.1]; JRY11_001739 [UPS10700.1]; JRY11_001738 [UPS10699.1]
GT5 (1): JRY11_002477 [UPS11425.1]
GT28 (1): JRY11_001598 [UPS10559.1]
GT35 (1): JRY11_002476 [UPS11424.1]
GT51 (3): JRY11_000280 [UPS09310.1]; JRY11_000162 [UPS09195.1]; JRY11_000867 [UPS09848.1]
GT113 (1): JRY11_000455 [UPS09481.1]
GT119 (3): JRY11_000028 [UPS09081.1]; JRY11_002292 [UPS11242.1]; JRY11_002281 [UPS11233.1]
GTnc (1): JRY11_000458 [UPS09484.1]
CE4 (3): JRY11_001904 [UPS10861.1]; JRY11_000014 [UPS09067.1]; JRY11_000388 [UPS09416.1]
CE9 (1): JRY11_001854 [UPS10813.1]
CE20 (1): JRY11_001899 [UPS10856.1]
AA10 (1): JRY11_001132 [UPS10106.1]
CBM34+GH13 (2): JRY11_002475 [UPS11423.1]; JRY11_001499 [UPS10462.1]
CBM48+GH13 (1): JRY11_000525 [UPS09550.1]
CBM50 (1): JRY11_002259 [UPS11213.1]